Glycosaminoglycan biosynthesis - keratan sulfate - Cercocebus atys (sooty mangabey)
KEGG pathway caty00533
Organism: Cercocebus atys (sooty mangabey) (Eukaryotes > Animals > Mammals > Primates)
Genes are placed on KEGG's reference pathway by orthology. The organism may not use every step.
Class: Metabolism > Glycan biosynthesis and metabolism

Keratan sulfate (KS) is a glycosaminoglycan with the basic disaccharide unit of N-acetyllactosamine, Gal(b1-4)GlcNAc(b1-3), with sulfate esters at C-6 of GlcNAc and Gal residues. There are two types of KS distinguished by the protein linkage: type I for N-linked via the N-glycan core structure and type II for O-linked via the O-glycan core 2 structure.

## Genes
* FUT8 (105582843): alpha-(1,6)-fucosyltransferase [K00717; EC 2.4.1.68]
* B3GNT2 (105576451): N-acetyllactosaminide beta-1,3-N-acetylglucosaminyltransferase 2 [K00741; EC 2.4.1.149]
* ST3GAL1 (105588352): CMP-N-acetylneuraminate-beta-galactosamide- alpha-2,3-sialyltransferase 1 [K00780; EC 2.4.3.2, 2.4.3.4]
* ST3GAL3 (105594631): CMP-N-acetylneuraminate-beta-1,4-galactoside alpha-2,3-sialyltransferase isoform X1 [K00781; EC 2.4.3.6]
* CHST1 (105592782): carbohydrate sulfotransferase 1 [K01022; EC 2.8.2.21]
* ST3GAL2 (105575570): CMP-N-acetylneuraminate-beta-galactosamide- alpha-2,3-sialyltransferase 2 [K03368; EC 2.4.3.2, 2.4.3.4]
* CHST2 (105586334): carbohydrate 6-sulfotransferase 2 [K04745; EC 2.8.2.-]
* CHST4 (105577302): carbohydrate 6-sulfotransferase 4 [K04746; EC 2.8.2.-]
* B4GALT1 (105590081): beta-1,4-galactosyltransferase 1 isoform X1 [K07966; EC 2.4.1.22, 2.4.1.90, 2.4.1.38, 2.4.1.-]
* B4GALT2 (105594621): beta-1,4-galactosyltransferase 2 isoform X1 [K07967; EC 2.4.1.22, 2.4.1.90, 2.4.1.38, 2.4.1.-]
* B4GALT3 (105589253): beta-1,4-galactosyltransferase 3 [K07968; EC 2.4.1.90, 2.4.1.38, 2.4.1.-]
* B4GALT4 (105589723): beta-1,4-galactosyltransferase 4 isoform X1 [K07969; EC 2.4.1.90, 2.4.1.275, 2.4.1.-]
* B3GNT7 (105591604): beta-1,3-N-acetylglucosaminyltransferase 7 [K09664; EC 2.4.1.-]
* CHST6 (105572335): carbohydrate 6-sulfotransferase 6 [K09671; EC 2.8.2.-]
